# Nitrogen metabolism - Varroa destructor (honeybee mite)
KEGG pathway vde00910
Organism: Varroa destructor (honeybee mite) (Eukaryotes > Animals > other Arthropods > Chelicerates)
Projected from a reference pathway through KEGG orthologs, so not all of it need apply to this organism.
Class: Metabolism > Energy metabolism

The biological process of the nitrogen cycle is a complex interplay among different microorganisms catalyzing different reactions, where nitrogen is found in various oxidation states ranging from +5 in nitrate to -3 in ammonia. The core nitrogen cycle involves four reduction pathways and two oxidation pathways. Nitrogen fixation is the process of reducing atmospheric molecular nitrogen to ammonia, a biologically useful reduced form incorporated into amino acids and other vital compounds. The ability of fixing atmospheric nitrogen by the nitrogenase enzyme complex is present in restricted prokaryotes (diazotrophs). The other reduction pathways are assimilatory nitrate reduction and dissimilatory nitrate reduction both for conversion to ammonia, and denitrification. Denitrification is a respiration in which nitrate or nitrite is reduced as a terminal electron acceptor under low oxygen or anoxic conditions, producing gaseous nitrogen compounds (N2, NO and N2O) to the atmosphere. The two oxidation pathways are nitrification and anaerobic ammonium oxidation (anammox). Nitrification is the oxidation of ammonia (NH3) with oxygen into nitrite followed by the oxidation of nitrite into nitrate. The first step is performed by ammonia-oxidizing microorganisms (e.g., Nitrosomonas and Nitrosococcus) and the second step by nitrite-oxidizing microorganisms (e.g., Nitrobacter). Anammox is a biochemical process of oxidizing ammonium (NH4+) into dinitrogen gas (N2) using nitrite as an electron acceptor. It occurs in the anammoxosome, a membrane bound compartment inside the cytoplasm, of anammox bacteria (e.g., Planctomycetes).

Reactions:
- Ammonia => L-Glutamine. ATP + L-Glutamate + Ammonia <=> ADP + Orthophosphate + L-Glutamine (R00253, EC 6.3.1.2). Catalysed by glutamine synthetase: 111252378, 111255408, 111248967.
- L-Glutamate <=> Ammonia. L-Glutamate + NAD+ + H2O <=> 2-Oxoglutarate + Ammonia + NADH + H+ (R00243, EC 1.4.1.3). Catalysed by glutamate dehydrogenase (NAD(P)+): Gdh (111245061).
- L-Glutamate <=> Ammonia. L-Glutamate + NADP+ + H2O <=> 2-Oxoglutarate + Ammonia + NADPH + H+ (R00248, EC 1.4.1.3). Catalysed by glutamate dehydrogenase (NAD(P)+): Gdh.
- L-Glutamine => L-Glutamate. 2 L-Glutamate + NAD+ <=> L-Glutamine + 2-Oxoglutarate + NADH + H+ (R00093, EC 1.4.1.14). Catalysed by glutamate synthase (NADH): 111247835.
- CO2 => HCO3-. HCO3- + H+ <=> CO2 + H2O (R10092, EC 4.2.1.1). Catalysed by carbonic anhydrase: 111251933, 111252635, 111248279; carbonic anhydrase 2: 111251595.
